L-proline degradation into L-glutamate in Polaribacter aquimarinus

Class: Amino-acid degradation. Proteins placed by automatic annotation (unreviewed entries).

Sub-pathway: L-glutamate from L-proline
Step 2 of 2: L-glutamate gamma-semialdehyde dehydrogenase (EC 1.2.1.88). Genes: pruA (DIS07_12335, A0A2U2J8Q5)
  L-glutamate 5-semialdehyde + NAD(+) + H2O = L-glutamate + NADH + 2 H(+) [RHEA:30235]
